# Selenocompound metabolism - Methylorubrum populi
KEGG pathway mpo00450
Organism: Methylorubrum populi (Prokaryotes > Bacteria > Alphaproteobacteria > Methylorubrum)
Genes are placed on KEGG's reference pathway by orthology. The organism may not use every step.
Class: Metabolism > Metabolism of other amino acids

[Reactions]
- L-Selenocysteine => L-Alanine + Hydrogen selenide. L-Selenocysteine + Reduced acceptor <=> Hydrogen selenide + L-Alanine + Acceptor (R03599, EC 4.4.1.16). Catalysed by cysteine desulfurase / selenocysteine lyase: Mpop_1549, Mpop_4460.
- Selenate => Adenylyl selenate. ATP + Selenate <=> Diphosphate + Adenylyl selenate (R04929, EC 2.7.7.4). Catalysed by sulfate adenylyltransferase subunit 1: Mpop_2190; sulfate adenylyltransferase subunit 2: Mpop_2191.
- L-Selenocysteine => L-Selenocystathionine. O-Phosphorylhomoserine + L-Selenocysteine <=> L-Selenocystathionine + Orthophosphate (R04944, EC 2.5.1.48). Catalysed by cystathionine gamma-synthase: Mpop_2976.
- L-Selenocystathionine => Selenohomocysteine. L-Selenocystathionine + H2O <=> Selenohomocysteine + Ammonia + Pyruvate (R04941, EC 4.4.1.13). Catalysed by cysteine-S-conjugate beta-lyase: Mpop_4772.
- Selenohomocysteine => L-Selenomethionine. Selenohomocysteine + 5-Methyltetrahydropteroyltri-L-glutamate <=> L-Selenomethionine + Tetrahydropteroyltri-L-glutamate (R09365, EC 2.1.1.13). Catalysed by 5-methyltetrahydrofolate--homocysteine methyltransferase: Mpop_1638.
- L-Selenomethionine => Selenomethionyl-tRNA(Met). ATP + L-Selenomethionine + tRNA(Met) <=> AMP + Diphosphate + Selenomethionyl-tRNA(Met) (R04773, EC 6.1.1.10). Catalysed by methionyl-tRNA synthetase: Mpop_4703.
- L-Selenocysteine => L-Selenocystathionine. O-Succinyl-L-homoserine + L-Selenocysteine <=> L-Selenocystathionine + Succinate (R04946, EC 2.5.1.48). Catalysed by cystathionine gamma-synthase: Mpop_2976.
- Selenate => Selenite. Selenite + H2O + Ferricytochrome c <=> Selenate + Ferrocytochrome c (R07229, EC 1.97.1.9). Catalysed by putative selenate reductase molybdopterin-binding subunit: Mpop_1086.
- Selenite => Hydrogen selenide. Hydrogen selenide + 3 NADP+ + 3 H2O <=> Selenite + 3 NADPH + 5 H+ (R03596, EC 1.8.1.9). Catalysed by thioredoxin reductase (NADPH): Mpop_1026.
- Methylselenic acid => Methaneselenol. 2 NADPH + 2 H+ + Methylselenic acid <=> 2 NADP+ + 2 H2O + Methaneselenol (R09372, EC 1.8.1.9). Catalysed by thioredoxin reductase (NADPH): Mpop_1026.
